L-valine biosynthesis in Plasticicumulans lactativorans

Class: Amino-acid biosynthesis. Proteins placed by automatic annotation (unreviewed entries).

Sub-pathway: L-valine from pyruvate
Step 1 of 4: acetolactate synthase (EC 2.2.1.6). Genes: EV699_110122 (A0A4R2L729), EV699_110121 (A0A4R2LA80)
  2 pyruvate + H(+) = (2S)-2-acetolactate + CO2 [RHEA:25249]
Step 2 of 4: ketol-acid reductoisomerase (NADP(+)) (EC 1.1.1.86); ketol-acid reductoisomerase [NAD(P)(+)] (EC 1.1.1.383). Genes: ilvC (EV699_110123, A0A4R2LE08)
  (2R)-2,3-dihydroxy-3-methylbutanoate + NADP(+) = (2S)-2-acetolactate + NADPH + H(+) [RHEA:22068]
  (2R,3R)-2,3-dihydroxy-3-methylpentanoate + NADP(+) = (S)-2-ethyl-2-hydroxy-3-oxobutanoate + NADPH + H(+) [RHEA:13493]
Step 3 of 4: dihydroxy-acid dehydratase (EC 4.2.1.9). Genes: ilvD (EV699_101180, A0A4R2L8A9)
  (2R)-2,3-dihydroxy-3-methylbutanoate = 3-methyl-2-oxobutanoate + H2O [RHEA:24809]
  (2R,3R)-2,3-dihydroxy-3-methylpentanoate = (S)-3-methyl-2-oxopentanoate + H2O [RHEA:27694]
Step 4 of 4: branched-chain-amino-acid transaminase (EC 2.6.1.42). Genes: ilvE (EV699_10717, A0A4R2LPZ4)
  L-isoleucine + 2-oxoglutarate = (S)-3-methyl-2-oxopentanoate + L-glutamate [RHEA:24801]
  L-leucine + 2-oxoglutarate = 4-methyl-2-oxopentanoate + L-glutamate [RHEA:18321]
  L-valine + 2-oxoglutarate = 3-methyl-2-oxobutanoate + L-glutamate [RHEA:24813]
